# Chemical carcinogenesis - receptor activation - Mirounga angustirostris (Northern elephant seal)
KEGG pathway mano05207
Organism: Mirounga angustirostris (Northern elephant seal) (Eukaryotes > Animals > Mammals > Carnivora)
Projected from a reference pathway through KEGG orthologs, so not all of it need apply to this organism.
Only part of this genome's gene assignments is listed here.
Class: Human Diseases > Cancer: overview

Interactions and regulation (reference wiring, genes placed by orthology)
- Nicotine activates CHRNA7, CHRNA4/CHRNB2, CHRNA3/CHRNB4 and CHRNA3/CHRNB2.
- CHRNA4/CHRNB2 activates JAK2.
- JAK2 activates STAT3.
- STAT3 induces expression of CCND1.
- CHRNA7 activates ARRB2/ARRB1 and JAK2.
- ARRB2/ARRB1 activates SRC.
- SRC activates RAF1.
- RAF1 activates RB1.
- RB1 has lost its interaction with E2F1.
- E2F1 induces expression of XIAP and CDC25A.
- 4-(N-Nitrosomethylamino)-1-(3-pyridyl)-1-butanone activates CHRNA7, CHRNA4/CHRNB2, CHRNA3/CHRNB4 and CHRNA3/CHRNB2.
- N'-Nitrosonornicotine activates CHRNA7, CHRNA4/CHRNB2, CHRNA3/CHRNB4 and CHRNA3/CHRNB2.
- Calcium cation activates PIK3CD group (PIK3CD, PIK3CA, PIK3CB, PIK3R2, PIK3R1, PIK3R3) and HRAS/KRAS/NRAS.
- PIK3CD group activates Phosphatidylinositol-3,4,5-trisphosphate.
- Phosphatidylinositol-3,4,5-trisphosphate activates AKT3/AKT2/AKT1.
- AKT3/AKT2/AKT1 activates MTOR and NFKB1/RELA.
- HRAS/KRAS/NRAS activates RAF1.
- RAF1 activates MAP2K1/MAP2K2 by phosphorylation.
- MAP2K1/MAP2K2 activates MAPK3/MAPK1 by phosphorylation.
- MAPK3/MAPK1 activates FOS, JUN, MYC and BCL2.
- Serotonin indirectly activates PRKCB/PRKCG/123853847 [PRKCA].
- PRKCB/PRKCG/123853847 [PRKCA] activates RAF1.
- Bombesin indirectly activates PRKCB/PRKCG/123853847 [PRKCA].
- L-Adrenaline activates ADRB1.
- ADRB1 activates GNAI2/GNAI1/GNAI3.
- GNAI2/GNAI1/GNAI3 activates PIK3CD group.
- AKT3/AKT2/AKT1 inhibits BAD by phosphorylation.
- L-Noradrenaline activates ADRB1.
- ADCY1 group (ADCY1, ADCY2, ADCY3, ADCY4, ADCY5, ADCY6, ADCY7, ADCY8, ADCY9) activates 3',5'-Cyclic AMP.
- 3',5'-Cyclic AMP activates PRKACA/PRKACB.
- PRKACA/PRKACB activates CREB1 group (CREB1, ATF4, CREB3L2, CREB3L3, CREB3L4, CREB3, CREB3L1, CREB5, ATF6B) by phosphorylation.
- Nicotine activates ADRB1 and CHRNA9.
- CHRNA9 activates PIK3CD group.
- PIK3CD group activates RPS6KA2 group (RPS6KA2, RPS6KA6, RPS6KA3, RPS6KA1).
- AKT3/AKT2/AKT1 activates ESR1/ESR2 by phosphorylation.
- RPS6KA2 group activates ESR1/ESR2.
- 4-(N-Nitrosomethylamino)-1-(3-pyridyl)-1-butanone activates ADRB1 and CHRNA9.
- Bisphenol A activates ESR1/ESR2.
- ESR1/ESR2 activates SRC.
- SRC activates HRAS/KRAS/NRAS.
- MAPK3/MAPK1 activates ESR1/ESR2 by phosphorylation.
- Estradiol-17beta activates ESR1/ESR2.
- Bisphenol A activates EGFR.
- EGFR activates GRB2.
- GRB2 activates SOS1/SOS2.
- SOS1/SOS2 activates HRAS/KRAS/NRAS.
- The complex of VDR/FOS/JUN + ESR1/ESR2 induces expression of CHRNA9 and CCND3.
- Arsenite/Sodium arsenite activates EGFR.
- EGFR activates PIK3CD group.
- AKT3/AKT2/AKT1 indirectly activates MTOR.
- MTOR inhibits EIF4EBP1 by phosphorylation.
- MTOR activates RPS6KB1/RPS6KB2 by phosphorylation.
- Progesterone activates PAQR7, PGR and AR.
- PAQR7 activates PIK3CD group.
- Medroxyprogesterone acetate activates PAQR7, the complex of PGR + SRC, PGR and AR.
- The complex of PGR + SRC activates PIK3CD group and GRB2.
- PGR induces expression of CCND1, TNFSF11, STAT5B/123854720 [STAT5A], KLF4, WNT1, NOTCH2 and JAG1.
- ESR1/ESR2 induces expression of EGF, FGF9 group (FGF9, FGF22, FGF6, FGF8, FGF20, FGF17, FGF5, FGF16, FGF4, FGF3, FGF7, FGF18, FGF10) and DLL1/DLL3/DLL4.
- 2,3,7,8-Tetrachlorodibenzodioxin activates AHR/123842647 [AHR].
- Benzo[a]pyrene activates AHR/123842647 [AHR].
- Hexachlorobenzene activates AHR/123842647 [AHR].
- 3,3',4,4',5-Pentachlorobiphenyl activates AHR/123842647 [AHR].
- The complex of AHR/123842647 [AHR] + ARNT induces expression of 123862056 [CYP1A1], 123850994 [CYP1B1], EPHX2 group (EPHX2, EPHX3, EPHX4, 123846334 [EPHX1]), 123838279 [UGT]/123841370 [UGT]/123847624 [UGT] and 135362880 [CYP2B].
- Bis(2-ethylhexyl)phthalate activates PPARA.
- Di(2-ethylhexyl) adipate activates PPARA.
- Nafenopin activates PPARA.
- Clofibrate activates PPARA.
- Gemfibrozil activates PPARA.
- Trichloroacetate activates PPARA.
- RXRA/RXRG induces expression of 135362880 [CYP2B] and 123862056 [CYP1A1]/123862300 [CYP1A2].
- PPARA binds RXRA/RXRG.

Genes
- 123838279: UDP-glucuronosyltransferase 1A1 isoform X1 [K00699; EC 2.4.1.17]
- 123841370: UDP-glucuronosyltransferase 2B31-like [K00699; EC 2.4.1.17]
- 123847624: UDP-glucuronosyltransferase 2A2 isoform X1 [K00699; EC 2.4.1.17]
- PIK3CD (123860097): phosphatidylinositol-4,5-bisphosphate 3-kinase catalytic subunit alpha/beta/delta [K00922; EC 2.7.1.153]
- PIK3CA (123863609): phosphatidylinositol-4,5-bisphosphate 3-kinase catalytic subunit alpha/beta/delta [K00922; EC 2.7.1.153]
- PIK3CB (123863778): phosphatidylinositol-4,5-bisphosphate 3-kinase catalytic subunit alpha/beta/delta [K00922; EC 2.7.1.153]
- 123846334: microsomal epoxide hydrolase [K01253; EC 3.3.2.9]
- BAD (123857011): Bcl-2-antagonist of cell death [K02158]
- BCL2 (123852534): apoptosis regulator Bcl-2 [K02161]
- NFKB1 (123848357): nuclear factor NF-kappa-B p105 subunit [K02580]
- PIK3R2 (123833933): phosphoinositide-3-kinase regulatory subunit alpha/beta/delta [K02649]
- PIK3R1 (123858722): phosphoinositide-3-kinase regulatory subunit alpha/beta/delta [K02649]
- PIK3R3 (123859654): phosphoinositide-3-kinase regulatory subunit alpha/beta/delta [K02649]
- 123853847: classical protein kinase C alpha type [K02677; EC 2.7.11.13]
- HRAS (123856809): GTPase HRas [K02833]
- SOS1 (123851004): son of sevenless [K03099]
- SOS2 (123861572): son of sevenless [K03099]
- WNT1 (123839033): wingless-type MMTV integration site family, member 1 [K03209]
- ADRB1 (123846869): adrenergic receptor beta-1 [K04141]
- CACNA1A (123834035): voltage-dependent calcium channel P/Q type alpha-1A [K04344]
- PRKACA (123834019): protein kinase A [K04345; EC 2.7.11.11]
- PRKACB (123859456): protein kinase A [K04345; EC 2.7.11.11]
- EGF (123848320): epidermal growth factor [K04357]
- FGF9 (123839577): fibroblast growth factor [K04358]
- FGF22 (123841325): fibroblast growth factor [K04358]
- FGF6 (123844051): fibroblast growth factor [K04358]
- FGF8 (123845542): fibroblast growth factor [K04358]
- FGF20 (123847381): fibroblast growth factor [K04358]
- FGF17 (123847430): fibroblast growth factor [K04358]
- FGF5 (123847593): fibroblast growth factor [K04358]
- FGF16 (123847920): fibroblast growth factor [K04358]
- FGF4 (123856863): fibroblast growth factor [K04358]
- FGF3 (123857927): fibroblast growth factor [K04358]
- FGF7 (123861233): fibroblast growth factor [K04358]
- FGF18 (123861877): fibroblast growth factor [K04358]
- FGF10 (123863750): fibroblast growth factor [K04358]
- EGFR (123835739): epidermal growth factor receptor [K04361; EC 2.7.10.1]
- GRB2 (123853774): growth factor receptor-bound protein 2 [K04364]
- RAF1 (123833543): RAF proto-oncogene serine/threonine-protein kinase [K04366; EC 2.7.11.1]
- MAP2K1 (123861074): mitogen-activated protein kinase kinase 1 [K04368; EC 2.7.12.2]
- MAP2K2 (123834235): mitogen-activated protein kinase kinase 2 [K04369; EC 2.7.12.2]
- MAPK3 (123844599): mitogen-activated protein kinase 1/3 [K04371; EC 2.7.11.24]
- MAPK1 (123852845): mitogen-activated protein kinase 1/3 [K04371; EC 2.7.11.24]
- RPS6KA2 (123836822): ribosomal protein S6 kinase alpha-1/2/3/6 [K04373; EC 2.7.11.1]
- RPS6KA6 (123839972): ribosomal protein S6 kinase alpha-1/2/3/6 [K04373; EC 2.7.11.1]
- RPS6KA3 (123844839): ribosomal protein S6 kinase alpha-1/2/3/6 [K04373; EC 2.7.11.1]
- RPS6KA1 (123859917): ribosomal protein S6 kinase alpha-1/2/3/6 [K04373; EC 2.7.11.1]
- ATF4 (123843233): cyclic AMP-dependent transcription factor ATF-4 [K04374]
- MYC (123858719): Myc proto-oncogene protein [K04377]
- FOS (123861800): proto-oncogene protein c-fos [K04379]
- ARRB2 (123854598): beta-arrestin [K04439]
- ARRB1 (123857522): beta-arrestin [K04439]
- JAK2 (123849510): Janus kinase 2 [K04447; EC 2.7.10.2]
- JUN (123859556): transcription factor AP-1 [K04448]
- AKT3 (123846295): RAC serine/threonine-protein kinase [K04456; EC 2.7.11.1]
- AKT2 (123855664): RAC serine/threonine-protein kinase [K04456; EC 2.7.11.1]
- AKT1 (123861962): RAC serine/threonine-protein kinase [K04456; EC 2.7.11.1]
- CCND1 (123856862): G1/S-specific cyclin-D1 [K04503]
- GNAI2 (123833777): guanine nucleotide-binding protein G(i) subunit alpha [K04630]
- GNAI1 (123835637): guanine nucleotide-binding protein G(i) subunit alpha [K04630]
- GNAI3 (123859290): guanine nucleotide-binding protein G(i) subunit alpha [K04630]
- RPS6KB1 (123854207): ribosomal protein S6 kinase beta [K04688; EC 2.7.11.1]
- RPS6KB2 (123856897): ribosomal protein S6 kinase beta [K04688; EC 2.7.11.1]
- STAT3 (123854719): signal transducer and activator of transcription 3 [K04692]
- XIAP (123849477): E3 ubiquitin-protein ligase XIAP [K04725; EC 2.3.2.27]
- RELA (123856953): transcription factor p65 [K04735]
- CHRNA3 (123862240): nicotinic acetylcholine receptor alpha-3 [K04805]
- CHRNA4 (123850666): nicotinic acetylcholine receptor alpha-4 [K04806]
- CHRNA7 (123862275): nicotinic acetylcholine receptor alpha-7 [K04809]
- CHRNA9 (123847646): nicotinic acetylcholine receptor alpha-9 [K04810]
- CHRNB2 (123845257): nicotinic acetylcholine receptor beta-2 [K04813]
- CHRNB4 (123862014): nicotinic acetylcholine receptor beta-4 [K04815]
- CACNA1B (123850199): voltage-dependent calcium channel N type alpha-1B [K04849]
- CACNA1C (123844091): voltage-dependent calcium channel L type alpha-1C [K04850]
- CACNA1D (123833708): voltage-dependent calcium channel L type alpha-1D [K04851]
- CACNA1F (123855595): voltage-dependent calcium channel L type alpha-1F [K04853]
- CACNA1S (123846042): voltage-dependent calcium channel L type alpha-1S [K04857]
- VEGFA (123837760): vascular endothelial growth factor A [K05448]
- TNFSF11 (123838606): tumor necrosis factor ligand superfamily member 11 [K05473]
- SRC (123851763): tyrosine-protein kinase Src [K05704; EC 2.7.10.2]
- CREB1 (123838912): cyclic AMP-responsive element-binding protein 1 [K05870]
- DLL1 (123836841): delta [K06051]
- DLL3 (123855016): delta [K06051]
- DLL4 (123861328): delta [K06051]
- JAG1 (123851548): jagged-1 [K06052]
- RB1 (123839719): retinoblastoma-associated protein [K06618]
- CDC25A (123833845): M-phase inducer phosphatase 1 [K06645; EC 3.1.3.48]
- MTOR (123860076): serine/threonine-protein kinase mTOR [K07203; EC 2.7.11.1]
- EIF4EBP1 (123847944): eukaryotic translation initiation factor 4E binding protein 1 [K07205]
- PPARA (123843139): peroxisome proliferator-activated receptor alpha [K07294]
- 123862056: cytochrome P450 family 1 subfamily A1 [K07408; EC 1.14.14.1]
- 123862300: cytochrome P450 family 1 subfamily A2 [K07409; EC 1.14.14.1]
- 123850994: cytochrome P450 family 1 subfamily B1 [K07410; EC 1.14.14.1]
- 135362880: cytochrome P450 family 2 subfamily B [K07412; EC 1.14.14.1]
- KRAS (123840607): GTPase KRas [K07827]
- NRAS (123859231): GTPase NRas [K07828]
- ADCY1 (123835862): adenylate cyclase 1 [K08041; EC 4.6.1.1]
- ADCY2 (123834570): adenylate cyclase 2 [K08042; EC 4.6.1.1]
- ADCY3 (123850878): adenylate cyclase 3 [K08043; EC 4.6.1.1]
- ADCY4 (123861481): adenylate cyclase 4 [K08044; EC 4.6.1.1]
- ADCY5 (123863452): adenylate cyclase 5 [K08045; EC 4.6.1.1]
- ADCY6 (123843792): adenylate cyclase 6 [K08046; EC 4.6.1.1]
- ADCY7 (123840337): adenylate cyclase 7 [K08047; EC 4.6.1.1]
- ADCY8 (123860478): adenylate cyclase 8 [K08048; EC 4.6.1.1]
- ADCY9 (123840677): adenylate cyclase 9 [K08049; EC 4.6.1.1]
- RXRA (123850133): retinoid X receptor alpha [K08524]
- RXRG (123845902): retinoid X receptor gamma [K08526]
- VDR (123843805): vitamin D3 receptor [K08539]
- ESR1 (123836742): estrogen receptor alpha [K08550]
- ESR2 (123861683): estrogen receptor beta [K08551]
- PGR (123857637): progesterone receptor [K08556]
- AR (123847059): androgen receptor [K08557]
- EPHX2 (123848050): soluble epoxide hydrolase / lipid-phosphate phosphatase [K08726; EC 3.3.2.10, 3.1.3.76]
- CREB5 (123835448): cyclic AMP-responsive element-binding protein 5 [K09047]
- CREB3L2 (123835261): cyclic AMP-responsive element-binding protein 3 [K09048]
- CREB3L3 (123841578): cyclic AMP-responsive element-binding protein 3 [K09048]
- CREB3L4 (123845724): cyclic AMP-responsive element-binding protein 3 [K09048]
- CREB3 (123849771): cyclic AMP-responsive element-binding protein 3 [K09048]
- CREB3L1 (123857190): cyclic AMP-responsive element-binding protein 3 [K09048]
- ATF6B (123837591): cyclic AMP-dependent transcription factor ATF-6 beta [K09049]
- AHR (123841115): aryl hydrocarbon receptor [K09093]
- 123842647: aryl hydrocarbon receptor [K09093]
- ARNT (123859137): aryl hydrocarbon receptor nuclear translocator [K09097]
- HSP90B1 (123843362): heat shock protein 90kDa beta [K09487]
- CCND3 (123837736): G1/S-specific cyclin-D3 [K10152]
- 123854720: signal transducer and activator of transcription 5A [K11223]
- STAT5B (123854721): signal transducer and activator of transcription 5B [K11224]
- KPNB1 (123854066): importin subunit beta-1 [K14293]
- KPNA5 (123836391): importin subunit alpha-6/7 [K15042]
- KPNA6 (123859852): importin subunit alpha-6/7 [K15042]
- E2F1 (123852098): transcription factor E2F1 [K17454]
- AIPL1 (123854607): AH receptor-interacting protein [K17767]
- AIP (123856892): AH receptor-interacting protein [K17767]
- KLF4 (123849878): krueppel-like factor 4 [K17846]
- PRKCB (123844559): classical protein kinase C beta type [K19662; EC 2.7.11.13]
- PRKCG (123855104): classical protein kinase C gamma type [K19663; EC 2.7.11.13]
- NOTCH2 (123859199): Notch 2 [K20994]
- EPHX3 (123833992): epoxide hydrolase 3 [K22368; EC 3.3.2.10]
- EPHX4 (123858310): epoxide hydrolase 4 [K22369; EC 3.3.-.-]
- KPNA3 (123839701): importin subunit alpha-4/3 [K23583]
- KPNA4 (123863658): importin subunit alpha-4/3 [K23583]
- KPNA1 (123863438): importin subunit alpha-5 [K23940]
- PAQR7 (123859932): membrane progestin receptor alpha [K25039]
